Lipoprotein biosynthesis (signal peptide cleavage) in Flavobacterium caseinilyticum

Class: Protein modification. Proteins placed by automatic annotation (unreviewed entries).

Other members. Genes: lspA (E0F89_01485, A0A4R5B578)
